Organism: Rudanella paleaurantiibacter. Proteins placed by automatic annotation (unreviewed entries).

Other members. Genes: glgB (F5984_14755, A0A7J5TZ36)

Pathway: glycogen biosynthesis (glycan biosynthesis) in Rudanella paleaurantiibacter.
